L-histidine degradation into L-glutamate in Actinomadura latina

Class: Amino-acid degradation. Proteins placed by automatic annotation (unreviewed entries).

Sub-pathway: N-formimidoyl-L-glutamate from L-histidine
Step 1 of 3: histidine ammonia-lyase (EC 4.3.1.3). Genes: hutH (HGB48_19690, A0A846Z5A3)
  L-histidine = trans-urocanate + NH4(+) [RHEA:21232]
Step 2 of 3: urocanate hydratase (EC 4.2.1.49). Genes: hutU (HGB48_19685, A0A846Z6B8)
  4-imidazolone-5-propanoate = trans-urocanate + H2O [RHEA:13101]
Step 3 of 3: imidazolonepropionase (EC 3.5.2.7). Genes: hutI (HGB48_19670, A0A846YYA0)
  4-imidazolone-5-propanoate + H2O = N-formimidoyl-L-glutamate [RHEA:23660]
